Organism: Homo sapiens
Modification: phosphorylation
Evidence: text mining, prediction, high-throughput screens or automatic expansion of pathway diagrams; not curated as such by hand; the effect may be indirect

Proteins and sites reported downstream:
DPYSL2: Ser522 [REACH; PMID 33401710]
MAPT: Ser579 [REACH, Sparser; PMID 18438934]

Upstream protein: SST
Protein name: Somatostatin